# Bacterial chemotaxis - Virgibacillus sp. 6R
KEGG pathway vig02030
Organism: Virgibacillus sp. 6R (Prokaryotes > Bacteria > Bacilli > Virgibacillus)
Genes are placed on KEGG's reference pathway by orthology. The organism may not use every step.
Class: Cellular Processes > Cell motility

Chemotaxis is the process by which cells sense chemical gradients in their environment and then move towards more favorable conditions. In chemotaxis, events at the receptors control autophosphorylation of the CheA histidine kinase, and the phosphohistidine is the substrate for the response regulator CheY, which catalyzes the transfer of the phosphoryl group to a conserved aspartate. The resulting CheY-P can interact with the switch mechanism in the motor. This interaction causes a change in behavior, such as in direction or speed of rotation of flagella.

[Interactions and regulation (reference wiring, genes placed by orthology)]
Key: -> activation, -| inhibition, => induced expression, =| repressed expression, --- binding, -+- dissociation, ..> indirect effect, -/- lost interaction, ... state change.
BKP57_20010 [cheA] -> BKP57_19960 [cheY]/BKP57_20660 [cheY]; BKP57_20005 [cheB] (phosphorylation)
BKP57_20005 [cheB] -> BKP57_06080 [mcp] group (BKP57_06080 [mcp], BKP57_06825 [mcp], BKP57_08310 [mcp], BKP57_14340 [mcp], BKP57_14660 [mcp], BKP57_15150 [mcp], BKP57_17320 [mcp]) (demethylation, inhibition)
BKP57_06080 [mcp] group -> the complex of BKP57_20015 [cheW] + BKP57_20010 [cheA]
BKP57_19960 [cheY]/BKP57_20660 [cheY] ..> the complex of BKP57_19955 [fliN] + BKP57_19950 [fliM] + BKP57_19900 [fliG]
BKP57_19960 [cheY]/BKP57_20660 [cheY] -+- BKP57_20020 [cheC]
BKP57_20020 [cheC] --- BKP57_20025 [cheD]
BKP57_20025 [cheD] -> BKP57_06080 [mcp] group
the complex of BKP57_19955 [fliN] + BKP57_19950 [fliM] + BKP57_19900 [fliG] ..> BKP57_02735 [motB]
BKP57_00185 [cheR] -> BKP57_06080 [mcp] group (methylation, inhibition)
BKP57_19955 [fliN] -| BKP57_19960 [cheY]/BKP57_20660 [cheY] (dephosphorylation)
D-Ribose -> BKP57_06940 [rbsB]

[Genes]
BKP57_06080: hypothetical protein [K03406]
BKP57_06825: hypothetical protein [K03406]
BKP57_08310: methyl-accepting chemotaxis protein [K03406]
BKP57_14340: methyl-accepting chemotaxis protein [K03406]
BKP57_14660: hypothetical protein [K03406]
BKP57_15150: methyl-accepting chemotaxis protein [K03406]
BKP57_17320: hypothetical protein [K03406]
BKP57_06940: D-ribose ABC transporter substrate-binding protein [K10439]
BKP57_20010: chemotaxis protein CheA [K03407; EC 2.7.13.3]
BKP57_20015: chemotaxis protein CheW [K03408]
BKP57_19960: two-component system response regulator [K03413]
BKP57_20660: two-component system response regulator [K03413]
BKP57_20020: CheY-P-specific phosphatase CheC [K03410]
BKP57_20005: chemotaxis response regulator protein-glutamate methylesterase [K03412; EC 3.1.1.61, 3.5.1.44]
BKP57_20025: chemotaxis protein CheD [K03411; EC 3.5.1.44]
BKP57_00185: chemotaxis protein CheR [K00575; EC 2.1.1.80]
BKP57_19900: flagellar motor switch protein FliG [K02410]
BKP57_19950: flagellar motor switch protein FliM [K02416]
BKP57_19955: flagellar motor switch phosphatase FliY [K02417]
BKP57_02740: motility protein
BKP57_02735: flagellar motor protein MotS [K02557]
